Organism: Physcomitrium patens
Source: MapMan bin assignment (MapMan store resource 542)

Genes assigned to this bin (2):
- pp3c20_20340v3.1
- pp3c8_21730v3.1

MapMan bin: Lipid metabolism > sphingolipid metabolism > sphingolipid homeostasis > glucosylceramidase (GCD)
Identifier: 5.4.6.2
Parent bin: Lipid metabolism > sphingolipid metabolism > sphingolipid homeostasis
